L-histidine biosynthesis in Listeria welshimeri serovar 6b str. SLCC5334

Class: Amino-acid biosynthesis. Proteins placed by automatic annotation (unreviewed entries).

Sub-pathway: L-histidine from 5-phospho-alpha-D-ribose 1-diphosphate
Step 8 of 9: histidinol-phosphatase (EC 3.1.3.15). Genes: hisJ (lwe0536, A0AG22)
  L-histidinol phosphate + H2O = L-histidinol + phosphate [RHEA:14465]
Step 9 of 9: histidinol dehydrogenase (EC 1.1.1.23). Genes: hisD (lwe0533, A0AG19)
  L-histidinol + 2 NAD(+) + H2O = L-histidine + 2 NADH + 3 H(+) [RHEA:20641]
